coenzyme A biosynthesis II (eukaryotic) in Minicystis rosea
Subsystem of Minicystis-rosea (paromita98/RECONSTRUCTION-OF-GENOME-SCALE-METABOLIC-MODEL), a genome-scale metabolic model of Minicystis rosea. It holds 3 reactions and 1 gene.

1. N-[(R)-4'-Phosphopantothenoyl]-L-cysteine carboxy-lyase (rxn02341_c0), EC 4.1.1.36
   H+ + (R)-4'-Phosphopantothenoyl-L-cysteine => CO2 + Phosphopantetheine  (cytosol)
   Genes: NZ_CP016211_1_11929296_11928118

2. ATP:pantetheine-4'-phosphate adenylyltransferase (rxn02175_c0), EC 2.7.7.3
   ATP + Phosphopantetheine <=> Dephospho-CoA + PPi  (cytosol)

3. ATP:dephospho-CoA 3'-phosphotransferase (rxn00100_c0), EC 2.7.1.24
   ATP + Dephospho-CoA => H+ + ADP + CoA  (cytosol)